Cysteine and methionine metabolism in unclassified Lachnoclostridium (metagenomic species pangenome msp_1305)
Subsystem of Gut microbiome atlas model msp_1305, a genome-scale metabolic model of unclassified Lachnoclostridium (metagenomic species pangenome msp_1305). It holds 9 reactions.
The model file names no subsystems; reactions are grouped by the subsystem or pathway that their identifiers have in BiGG, VMH, KEGG or MetaCyc, so a group may be only a fragment of its pathway.

reaction | equation | compartment | EC | gene rule | PMID
rxn00126: ATP:L-methione S-adenosyltransferase | H2O + ATP + L-Methionine <-> Phosphate + PPi + S-Adenosyl-L-methionine | cytosol | 2.5.1.6 | - | -
rxn06799: S-Adenosyl-L-methionine:DNA (cytosine-5-)-methyltransferase | S-Adenosyl-L-methionine + DNA cytosine -> S-Adenosyl-homocysteine + H+ + DNA 5-methylcytosine | cytosol | 2.1.1.37 | - | -
rxn00143: S-Adenosyl-L-homocysteine homocysteinylribohydrolase | H2O + S-Adenosyl-homocysteine <-> Adenine + S-Ribosylhomocysteine | cytosol | 3.2.2.9 | - | -
rxn00426: L-Serine hydro-lyase (deaminating) | L-Serine <-> H2O + Dehydroalanine | cytosol | 4.3.1.17 | - | -
rxn00566: L-Cysteine L-homocysteine-lyase (deaminating) | H2O + L-Cysteine -> NH3 + Pyruvate + H2S | cytosol | 4.1.99.1, 4.4.1.1, 4.4.1.8 | - | -
rxn01735: L-Cystine Lysteine-lyase (deaminating) | H2O + L-Cystine <-> NH3 + Pyruvate + Thiocysteine | cytosol | 4.4.1.1, 4.4.1.8 | - | -
rxn01406: S-Adenosylmethioninamine:putrescine 3-aminopropyltransferase | Putrescine + S-Adenosylmethioninamine -> H+ + 5-Methylthioadenosine + Spermidine | cytosol | 2.5.1.16 | - | -
rxn02061: S-Adenosylmethioninamine:putrescine 3-aminopropyltransferase | Spermidine + S-Adenosylmethioninamine -> H+ + 5-Methylthioadenosine + Spermine | cytosol | 2.5.1.16, 2.5.1.22 | - | -
rxn02302: O-Acetyl-L-homoserine succinate-lyase (adding cysteine) | L-Cysteine + O-Acetyl-L-homoserine <-> Acetate + Cystathionine | cytosol | 2.5.1.49, 4.2.99.9 | - | -